phytochelatins biosynthesis

Organism: Zea mays M37W
Source: MaizeGDB_E2P2_M37W E2P2 pathway table (computationally predicted pathway/genome database)

Identifier: PWY-6745
Synonyms: biosynthesis of heavy metal-binding ligands
Pathway class: Detoxification
Evidence in the reference record: computational

Summary (from the reference record of this pathway):
Phytochelatins are oligomers of glutathione that function as metal chelators and are vital for heavy metal detoxification by organisms [PMID 19224399]. They are widely distributed among living organisms including fungi, algae, nematodes and higher plants. Phytochelatins are formed by the action of the enzyme phytochelatin synthase [PMID 21369921]. The enzyme mechanism has been studied in detail and it appears that the substrate is glutathione molecules with blocked thiol groups. Increase in the amount of heavy metals leads to glutathione being blocked, which in turn results in increased phytochelatin synthase activity in the cells [PMID 19067014, 19017114]. In higher plants the phytochelatins are transported to the vacuoles for the sequestering of metal ions away from proteins in the cytosol.

Reactions in order:
1. a phytochelatin + glutathione => a phytochelatin + glycine (EC 2.3.2.15; 2.3.2.15-RXN)
   enzyme: glutathione gamma-glutamylcysteinyltransferase, encoded by Zm00032ab083890, Zm00032ab351180, Zm00032ab353250

Genes (3): Zm00032ab083890, Zm00032ab351180, Zm00032ab353250
